# Biosynthesis of enediyne antibiotics - Streptomyces chromofuscus
KEGG pathway schf01059
Organism: Streptomyces chromofuscus (Prokaryotes > Bacteria > Actinomycetota > Streptomyces)
The steps and any description are KEGG's general ones. This genome's genes are matched to them by orthology.
Only part of this genome's gene assignments is listed here.
Class: Metabolism > Metabolism of terpenoids and polyketides

Neocarzinostatin naphthoate moiety biosynthesis, malonyl-CoA => 2-hydroxy-5-methyl-1-naphthoate => 2-hydroxy-7-methoxy-5-methyl-1-naphthoyl-CoA (module M00830, partly present):
Step 1: Malonyl-CoA => 2-Hydroxy-5-methyl-1-naphthoate. Reaction R11125.
Step 2: 2-Hydroxy-5-methyl-1-naphthoate => 2,7-Dihydroxy-5-methyl-1-naphthoate. 2-Hydroxy-5-methyl-1-naphthoate + 2 Reduced ferredoxin + 2 H+ + Oxygen <=> 2,7-Dihydroxy-5-methyl-1-naphthoate + 2 Oxidized ferredoxin + H2O (R10796, EC 1.14.15.31). Catalysed by 2-hydroxy-5-methyl-1-naphthoate 7-hydroxylase: IPT68_16280.
Step 3: 2,7-Dihydroxy-5-methyl-1-naphthoate => 2-Hydroxy-7-methoxy-5-methyl-1-naphthoate. S-Adenosyl-L-methionine + 2,7-Dihydroxy-5-methyl-1-naphthoate <=> S-Adenosyl-L-homocysteine + 2-Hydroxy-7-methoxy-5-methyl-1-naphthoate (R10963, EC 2.1.1.303). Catalysed by 2,7-dihydroxy-5-methyl-1-naphthoate 7-O-methyltransferase: IPT68_15470.
Step 4: 2-Hydroxy-7-methoxy-5-methyl-1-naphthoate => 2-Hydroxy-7-methoxy-5-methyl-1-naphthoyl-CoA. Reaction R10771.

Further reactions:
  NDP-2-amino-4-oxo-2,6-dideoxy-D-galactose <=> NDP-2-amino-2,6-dideoxy-D-galactose (R11433). Catalysed by NDP-hexose 4-ketoreductase: IPT68_29255.
